Organism: Microcystis panniformis FACHB-1757. Proteins placed by automatic annotation (unreviewed entries).

Sub-pathway: (R)-lactate from methylglyoxal
Step 1 of 2: lactoylglutathione lyase (EC 4.4.1.5). Genes: VL20_3978 (A0A0K1S4J6)
  (R)-S-lactoylglutathione = methylglyoxal + glutathione [RHEA:19069]

Pathway: methylglyoxal degradation (secondary metabolite metabolism) in Microcystis panniformis FACHB-1757.
